Pathway: Fatty acid biosynthesis - Parageobacillus toebii NBRC 107807
KEGG pathway ptb00061
Organism: Parageobacillus toebii NBRC 107807 (Prokaryotes > Bacteria > Bacilli > Parageobacillus)
The steps and any description are KEGG's general ones. This genome's genes are matched to them by orthology.
Class: Metabolism > Lipid metabolism

## Fatty acid biosynthesis, elongation (module M00083, complete in this genome)
Step 1: Acetyl-[acyl-carrier protein] + Malonyl-[acyl-carrier protein] => Acetoacetyl-[acp]. Acetyl-[acyl-carrier protein] + Malonyl-[acyl-carrier protein] <=> Acetoacetyl-[acp] + CO2 + Acyl-carrier protein (R04355, EC 2.3.1.179). Catalysed by 3-oxoacyl-[acyl-carrier-protein] synthase II: fabF (DER53_08410).
Step 2: Acetoacetyl-[acp] <=> (3R)-3-Hydroxybutanoyl-[acyl-carrier protein]. (3R)-3-Hydroxybutanoyl-[acyl-carrier protein] + NADP+ <=> Acetoacetyl-[acp] + NADPH + H+ (R04533, EC 1.1.1.100). Catalysed by 3-oxoacyl-[acyl-carrier protein] reductase: DER53_01330, DER53_09180, fabG (DER53_09975), DER53_10475, DER53_13260.
Step 3: (3R)-3-Hydroxybutanoyl-[acyl-carrier protein] <=> But-2-enoyl-[acyl-carrier protein]. (3R)-3-Hydroxybutanoyl-[acyl-carrier protein] <=> But-2-enoyl-[acyl-carrier protein] + H2O (R04428, EC 4.2.1.59). Catalysed by 3-hydroxyacyl-[acyl-carrier-protein] dehydratase: fabZ (DER53_03905).
Step 4: But-2-enoyl-[acyl-carrier protein] <=> Butyryl-[acp]. Butyryl-[acp] + NAD+ <=> But-2-enoyl-[acyl-carrier protein] + NADH + H+ (R04429, EC 1.3.1.9). Catalysed by enoyl-[acyl-carrier protein] reductase I: fabI (DER53_08555); enoyl-[acyl-carrier protein] reductase II: DER53_14755. Alternatively: Butyryl-[acp] + NADP+ <=> But-2-enoyl-[acyl-carrier protein] + NADPH + H+ (R04430, EC 1.3.1.10, 1.3.1.104). Catalysed by enoyl-[acyl-carrier protein] reductase I: fabI; enoyl-[acyl-carrier protein] reductase III: fabL (DER53_06955).
Step 5: Butyryl-[acp] + Malonyl-[acyl-carrier protein] => 3-Oxohexanoyl-[acp]. Butyryl-[acp] + Malonyl-[acyl-carrier protein] <=> 3-Oxohexanoyl-[acp] + CO2 + Acyl-carrier protein (R04952, EC 2.3.1.179). Catalysed by 3-oxoacyl-[acyl-carrier-protein] synthase II: fabF.
Step 6: 3-Oxohexanoyl-[acp] <=> (3R)-3-Hydroxyhexanoyl-[acyl-carrier protein]. (3R)-3-Hydroxyhexanoyl-[acyl-carrier protein] + NADP+ <=> 3-Oxohexanoyl-[acp] + NADPH + H+ (R04953, EC 1.1.1.100). Catalysed by 3-oxoacyl-[acyl-carrier protein] reductase: DER53_01330, DER53_09180, fabG, DER53_10475, DER53_13260.
Step 7: (3R)-3-Hydroxyhexanoyl-[acyl-carrier protein] <=> trans-Hex-2-enoyl-[acp]. (3R)-3-Hydroxyhexanoyl-[acyl-carrier protein] <=> trans-Hex-2-enoyl-[acp] + H2O (R04954, EC 4.2.1.59). Catalysed by 3-hydroxyacyl-[acyl-carrier-protein] dehydratase: fabZ.
Step 8: trans-Hex-2-enoyl-[acp] <=> Hexanoyl-[acp]. Hexanoyl-[acp] + NAD+ <=> trans-Hex-2-enoyl-[acp] + NADH + H+ (R04955, EC 1.3.1.9). Catalysed by enoyl-[acyl-carrier protein] reductase I: fabI; enoyl-[acyl-carrier protein] reductase II: DER53_14755. Alternatively: Hexanoyl-[acp] + NADP+ <=> trans-Hex-2-enoyl-[acp] + NADPH + H+ (R04956, EC 1.3.1.10, 1.3.1.104). Catalysed by enoyl-[acyl-carrier protein] reductase I: fabI; enoyl-[acyl-carrier protein] reductase III: fabL.
Step 9: Hexanoyl-[acp] + Malonyl-[acyl-carrier protein] => 3-Oxooctanoyl-[acp]. Hexanoyl-[acp] + Malonyl-[acyl-carrier protein] <=> 3-Oxooctanoyl-[acp] + CO2 + Acyl-carrier protein (R04957, EC 2.3.1.179). Catalysed by 3-oxoacyl-[acyl-carrier-protein] synthase II: fabF.
Step 10: 3-Oxooctanoyl-[acp] <=> (3R)-3-Hydroxyoctanoyl-[acyl-carrier protein]. (3R)-3-Hydroxyoctanoyl-[acyl-carrier protein] + NADP+ <=> 3-Oxooctanoyl-[acp] + NADPH + H+ (R04536, EC 1.1.1.100). Catalysed by 3-oxoacyl-[acyl-carrier protein] reductase: DER53_01330, DER53_09180, fabG, DER53_10475, DER53_13260.
Step 11: (3R)-3-Hydroxyoctanoyl-[acyl-carrier protein] <=> trans-Oct-2-enoyl-[acp]. (3R)-3-Hydroxyoctanoyl-[acyl-carrier protein] <=> trans-Oct-2-enoyl-[acp] + H2O (R04537, EC 4.2.1.59). Catalysed by 3-hydroxyacyl-[acyl-carrier-protein] dehydratase: fabZ.
Step 12: trans-Oct-2-enoyl-[acp] <=> Octanoyl-[acp]. Octanoyl-[acp] + NAD+ <=> trans-Oct-2-enoyl-[acp] + NADH + H+ (R04958, EC 1.3.1.9). Catalysed by enoyl-[acyl-carrier protein] reductase I: fabI; enoyl-[acyl-carrier protein] reductase II: DER53_14755. Alternatively: Octanoyl-[acp] + NADP+ <=> trans-Oct-2-enoyl-[acp] + NADPH + H+ (R04959, EC 1.3.1.10, 1.3.1.104). Catalysed by enoyl-[acyl-carrier protein] reductase I: fabI; enoyl-[acyl-carrier protein] reductase III: fabL.
Step 13: Octanoyl-[acp] + Malonyl-[acyl-carrier protein] => 3-Oxodecanoyl-[acp]. Octanoyl-[acp] + Malonyl-[acyl-carrier protein] <=> 3-Oxodecanoyl-[acp] + CO2 + Acyl-carrier protein (R04960, EC 2.3.1.179). Catalysed by 3-oxoacyl-[acyl-carrier-protein] synthase II: fabF.
Step 14: 3-Oxodecanoyl-[acp] <=> (3R)-3-Hydroxydecanoyl-[acyl-carrier protein]. (3R)-3-Hydroxydecanoyl-[acyl-carrier protein] + NADP+ <=> 3-Oxodecanoyl-[acp] + NADPH (R04534, EC 1.1.1.100). Catalysed by 3-oxoacyl-[acyl-carrier protein] reductase: DER53_01330, DER53_09180, fabG, DER53_10475, DER53_13260.
Step 15: (3R)-3-Hydroxydecanoyl-[acyl-carrier protein] <=> trans-Dec-2-enoyl-[acp]. (3R)-3-Hydroxydecanoyl-[acyl-carrier protein] <=> trans-Dec-2-enoyl-[acp] + H2O (R04535, EC 4.2.1.59). Catalysed by 3-hydroxyacyl-[acyl-carrier-protein] dehydratase: fabZ.
Step 16: trans-Dec-2-enoyl-[acp] <=> Decanoyl-[acp]. Decanoyl-[acp] + NAD+ <=> trans-Dec-2-enoyl-[acp] + NADH + H+ (R04961, EC 1.3.1.9). Catalysed by enoyl-[acyl-carrier protein] reductase I: fabI; enoyl-[acyl-carrier protein] reductase II: DER53_14755. Alternatively: Decanoyl-[acp] + NADP+ <=> trans-Dec-2-enoyl-[acp] + NADPH + H+ (R04962, EC 1.3.1.10, 1.3.1.104). Catalysed by enoyl-[acyl-carrier protein] reductase I: fabI; enoyl-[acyl-carrier protein] reductase III: fabL.
Step 17: Decanoyl-[acp] + Malonyl-[acyl-carrier protein] => 3-Oxododecanoyl-[acp]. Decanoyl-[acp] + Malonyl-[acyl-carrier protein] <=> 3-Oxododecanoyl-[acp] + CO2 + Acyl-carrier protein (R04963, EC 2.3.1.179). Catalysed by 3-oxoacyl-[acyl-carrier-protein] synthase II: fabF.
Step 18: 3-Oxododecanoyl-[acp] <=> (3R)-3-Hydroxydodecanoyl-[acyl-carrier protein]. (3R)-3-Hydroxydodecanoyl-[acyl-carrier protein] + NADP+ <=> 3-Oxododecanoyl-[acp] + NADPH + H+ (R04964, EC 1.1.1.100). Catalysed by 3-oxoacyl-[acyl-carrier protein] reductase: DER53_01330, DER53_09180, fabG, DER53_10475, DER53_13260.
Step 19: (3R)-3-Hydroxydodecanoyl-[acyl-carrier protein] <=> trans-Dodec-2-enoyl-[acp]. (3R)-3-Hydroxydodecanoyl-[acyl-carrier protein] <=> trans-Dodec-2-enoyl-[acp] + H2O (R04965, EC 4.2.1.59). Catalysed by 3-hydroxyacyl-[acyl-carrier-protein] dehydratase: fabZ.
Step 20: trans-Dodec-2-enoyl-[acp] <=> Dodecanoyl-[acyl-carrier protein]. Dodecanoyl-[acyl-carrier protein] + NAD+ <=> trans-Dodec-2-enoyl-[acp] + NADH + H+ (R04724, EC 1.3.1.9). Catalysed by enoyl-[acyl-carrier protein] reductase I: fabI; enoyl-[acyl-carrier protein] reductase II: DER53_14755. Alternatively: Dodecanoyl-[acyl-carrier protein] + NADP+ <=> trans-Dodec-2-enoyl-[acp] + NADPH + H+ (R04725, EC 1.3.1.10, 1.3.1.104). Catalysed by enoyl-[acyl-carrier protein] reductase I: fabI; enoyl-[acyl-carrier protein] reductase III: fabL.
Step 21: Dodecanoyl-[acyl-carrier protein] + Malonyl-[acyl-carrier protein] => 3-Oxotetradecanoyl-[acp]. Dodecanoyl-[acyl-carrier protein] + Malonyl-[acyl-carrier protein] <=> 3-Oxotetradecanoyl-[acp] + CO2 + Acyl-carrier protein (R04726, EC 2.3.1.179). Catalysed by 3-oxoacyl-[acyl-carrier-protein] synthase II: fabF.
Step 22: 3-Oxotetradecanoyl-[acp] <=> (3R)-3-Hydroxytetradecanoyl-[acyl-carrier protein]. (3R)-3-Hydroxytetradecanoyl-[acyl-carrier protein] + NADP+ <=> 3-Oxotetradecanoyl-[acp] + NADPH + H+ (R04566, EC 1.1.1.100). Catalysed by 3-oxoacyl-[acyl-carrier protein] reductase: DER53_01330, DER53_09180, fabG, DER53_10475, DER53_13260.
Step 23: (3R)-3-Hydroxytetradecanoyl-[acyl-carrier protein] <=> trans-Tetradec-2-enoyl-[acp]. (3R)-3-Hydroxytetradecanoyl-[acyl-carrier protein] <=> trans-Tetradec-2-enoyl-[acp] + H2O (R04568, EC 4.2.1.59). Catalysed by 3-hydroxyacyl-[acyl-carrier-protein] dehydratase: fabZ.
Step 24: trans-Tetradec-2-enoyl-[acp] <=> Tetradecanoyl-[acp]. Tetradecanoyl-[acp] + NAD+ <=> trans-Tetradec-2-enoyl-[acp] + NADH + H+ (R04966, EC 1.3.1.9). Catalysed by enoyl-[acyl-carrier protein] reductase I: fabI; enoyl-[acyl-carrier protein] reductase II: DER53_14755. Alternatively: Tetradecanoyl-[acp] + NADP+ <=> trans-Tetradec-2-enoyl-[acp] + NADPH + H+ (R04967, EC 1.3.1.10, 1.3.1.104). Catalysed by enoyl-[acyl-carrier protein] reductase I: fabI; enoyl-[acyl-carrier protein] reductase III: fabL.
Step 25: Tetradecanoyl-[acp] + Malonyl-[acyl-carrier protein] => 3-Oxohexadecanoyl-[acp]. Tetradecanoyl-[acp] + Malonyl-[acyl-carrier protein] <=> 3-Oxohexadecanoyl-[acp] + CO2 + Acyl-carrier protein (R04968, EC 2.3.1.179). Catalysed by 3-oxoacyl-[acyl-carrier-protein] synthase II: fabF.
Step 26: 3-Oxohexadecanoyl-[acp] <=> (3R)-3-Hydroxypalmitoyl-[acyl-carrier protein]. (3R)-3-Hydroxypalmitoyl-[acyl-carrier protein] + NADP+ <=> 3-Oxohexadecanoyl-[acp] + NADPH + H+ (R04543, EC 1.1.1.100). Catalysed by 3-oxoacyl-[acyl-carrier protein] reductase: DER53_01330, DER53_09180, fabG, DER53_10475, DER53_13260.
Step 27: (3R)-3-Hydroxypalmitoyl-[acyl-carrier protein] <=> trans-Hexadec-2-enoyl-[acp]. (3R)-3-Hydroxypalmitoyl-[acyl-carrier protein] <=> trans-Hexadec-2-enoyl-[acp] + H2O (R04544, EC 4.2.1.59). Catalysed by 3-hydroxyacyl-[acyl-carrier-protein] dehydratase: fabZ.
Step 28: trans-Hexadec-2-enoyl-[acp] <=> Hexadecanoyl-[acp]. Hexadecanoyl-[acp] + NAD+ <=> trans-Hexadec-2-enoyl-[acp] + NADH + H+ (R04969, EC 1.3.1.9). Catalysed by enoyl-[acyl-carrier protein] reductase I: fabI; enoyl-[acyl-carrier protein] reductase II: DER53_14755. Alternatively: Hexadecanoyl-[acp] + NADP+ <=> trans-Hexadec-2-enoyl-[acp] + NADPH + H+ (R04970, EC 1.3.1.10, 1.3.1.104). Catalysed by enoyl-[acyl-carrier protein] reductase I: fabI; enoyl-[acyl-carrier protein] reductase III: fabL.

## Fatty acid biosynthesis, initiation (module M00082, complete in this genome)
Step 1: Acetyl-CoA <=> Malonyl-CoA. ATP + Acetyl-CoA + HCO3- <=> ADP + Orthophosphate + Malonyl-CoA (R00742, EC 6.4.1.2). Catalysed by acetyl-CoA carboxylase, biotin carboxylase subunit: accC (DER53_13640), accC (DER53_16425); acetyl-CoA carboxylase carboxyl transferase subunit alpha: accA (DER53_01270); acetyl-CoA carboxylase carboxyl transferase subunit beta: DER53_01275; acetyl-CoA carboxylase biotin carboxyl carrier protein: DER53_13635, accB (DER53_16430).
Step 2: Malonyl-CoA => Malonyl-[acyl-carrier protein]. Malonyl-CoA + Acyl-carrier protein <=> CoA + Malonyl-[acyl-carrier protein] (R01626, EC 2.3.1.39). Catalysed by [acyl-carrier-protein] S-malonyltransferase: fabD (DER53_09970).
Step 3: From the substrate of step 1: Acetyl-CoA => Acetyl-[acyl-carrier protein]. Reaction R01624. No gene is listed for this step.
Step 4: Acetyl-[acyl-carrier protein] + Malonyl-[acyl-carrier protein] => Acetoacetyl-[acp]. Reaction R04355 (fabF), as in step 1 of module M00083.
- Alternative to steps 3-4: Acetyl-CoA + Malonyl-[acyl-carrier protein] => Acetoacetyl-[acp]. Acetyl-CoA + Malonyl-[acyl-carrier protein] <=> Acetoacetyl-[acp] + CoA + CO2 (R10707, EC 2.3.1.180). Catalysed by 3-oxoacyl-[acyl-carrier-protein] synthase III: DER53_08405.

## Further reactions
- Hexadecanoic acid => Palmitoyl-CoA. ATP + Hexadecanoic acid + CoA <=> AMP + Palmitoyl-CoA + Diphosphate (R01280, EC 6.2.1.3). Catalysed by long-chain-fatty-acid---CoA ligase: DER53_01010, DER53_07865.
- Acyl-[acyl-carrier protein] + Malonyl-[acyl-carrier protein] => 3-Oxoacyl-[acyl-carrier protein]. Acyl-[acyl-carrier protein] + Malonyl-[acyl-carrier protein] <=> 3-Oxoacyl-[acyl-carrier protein] + CO2 + Acyl-carrier protein (R02768, EC 2.3.1.179). Catalysed by 3-oxoacyl-[acyl-carrier-protein] synthase II: fabF.
- 3-Oxoacyl-[acyl-carrier protein] <=> (3R)-3-Hydroxyacyl-[acyl-carrier protein]. (3R)-3-Hydroxyacyl-[acyl-carrier protein] + NADP+ <=> 3-Oxoacyl-[acyl-carrier protein] + NADPH + H+ (R02767, EC 1.1.1.100). Catalysed by 3-oxoacyl-[acyl-carrier protein] reductase: DER53_01330, DER53_09180, fabG, DER53_10475, DER53_13260.
- (3R)-3-Hydroxyacyl-[acyl-carrier protein] <=> trans-2,3-Dehydroacyl-[acyl-carrier protein]. (3R)-3-Hydroxyacyl-[acyl-carrier protein] <=> trans-2,3-Dehydroacyl-[acyl-carrier protein] + H2O (R10208, EC 4.2.1.59). Catalysed by 3-hydroxyacyl-[acyl-carrier-protein] dehydratase: fabZ.
- trans-2,3-Dehydroacyl-[acyl-carrier protein] <=> Acyl-[acyl-carrier protein]. Acyl-[acyl-carrier protein] + NAD+ <=> trans-2,3-Dehydroacyl-[acyl-carrier protein] + NADH + H+ (R01403, EC 1.3.1.9). Catalysed by enoyl-[acyl-carrier protein] reductase I: fabI; enoyl-[acyl-carrier protein] reductase II: DER53_14755.
- trans-2,3-Dehydroacyl-[acyl-carrier protein] <=> Acyl-[acyl-carrier protein]. Acyl-[acyl-carrier protein] + NADP+ <=> trans-2,3-Dehydroacyl-[acyl-carrier protein] + NADPH + H+ (R01404, EC 1.3.1.10, 1.3.1.104). Catalysed by enoyl-[acyl-carrier protein] reductase I: fabI; enoyl-[acyl-carrier protein] reductase III: fabL.
- Hexadecanoyl-[acp] + Malonyl-[acyl-carrier protein] => 3-Oxostearoyl-[acp]. Hexadecanoyl-[acp] + Malonyl-[acyl-carrier protein] <=> 3-Oxostearoyl-[acp] + Acyl-carrier protein + CO2 (R07762, EC 2.3.1.179). Catalysed by 3-oxoacyl-[acyl-carrier-protein] synthase II: fabF.
- 3-Oxostearoyl-[acp] <=> (3R)-3-Hydroxyoctadecanoyl-[acyl-carrier protein]. 3-Oxostearoyl-[acp] + NADPH + H+ <=> (3R)-3-Hydroxyoctadecanoyl-[acyl-carrier protein] + NADP+ (R07763, EC 1.1.1.100). Catalysed by 3-oxoacyl-[acyl-carrier protein] reductase: DER53_01330, DER53_09180, fabG, DER53_10475, DER53_13260.
- (3R)-3-Hydroxyoctadecanoyl-[acyl-carrier protein] <=> (2E)-Octadecenoyl-[acp]. (3R)-3-Hydroxyoctadecanoyl-[acyl-carrier protein] <=> (2E)-Octadecenoyl-[acp] + H2O (R07764, EC 2.3.1.-, 4.2.1.-). Catalysed by 3-hydroxyacyl-[acyl-carrier-protein] dehydratase: fabZ.
- (2E)-Octadecenoyl-[acp] <=> Octadecanoyl-[acyl-carrier protein]. (2E)-Octadecenoyl-[acp] + NADH + H+ <=> Octadecanoyl-[acyl-carrier protein] + NAD+ (R07765, EC 1.3.1.9). Catalysed by enoyl-[acyl-carrier protein] reductase I: fabI; enoyl-[acyl-carrier protein] reductase II: DER53_14755.
- Long-chain fatty acid => Long-chain acyl-CoA. ATP + Long-chain fatty acid + CoA <=> AMP + Diphosphate + Long-chain acyl-CoA (R00390, EC 6.2.1.3). Catalysed by long-chain-fatty-acid---CoA ligase: DER53_01010, DER53_07865.

## Modules complete in this genome
- beta-Oxidation, acyl-CoA synthesis (M00086)
- Fatty acid biosynthesis, initiation (M00082)
- Fatty acid biosynthesis, elongation (M00083)
